Organism: Pseudoroseomonas cervicalis PL22-11A, genome GCF_027920465.1 (Alphaproteobacteria); 7 of 7 orthologous groups of one pathway present.

- SsuD, Pyrimidine monooxygenase RutA (COG2141; EC 1.14.99.46): PFY06_RS00630 (WP_271136541.1, 448 aa), PFY06_RS07780 (WP_271137803.1, 336 aa), PFY06_RS08225 (WP_271137880.1, 351 aa), PFY06_RS11550 (WP_271135395.1, 343 aa), PFY06_RS21030 (WP_271138664.1, 366 aa)
- PncA, Ureidoacrylate amidohydrolase (COG1335; EC 3.5.1.110): PFY06_RS08075 (WP_271137852.1, 204 aa), PFY06_RS09940 (WP_271135112.1, 217 aa), PFY06_RS12740 (WP_271135604.1, 186 aa), PFY06_RS18275 (WP_007005059.1, 203 aa)
- RidA, Enamine deaminase RidA (COG0251; EC 3.5.99.10): PFY06_RS05340 (WP_271137368.1, 153 aa), PFY06_RS06615 (WP_271137597.1, 139 aa), PFY06_RS07445 (WP_271137738.1, 132 aa), PFY06_RS08965 (WP_271134938.1, 116 aa), PFY06_RS11995 (WP_007002688.1, 129 aa), PFY06_RS12175 (WP_271135511.1, 122 aa), PFY06_RS16690 (WP_271136316.1, 157 aa), PFY06_RS18590 (WP_271138111.1, 116 aa)
- NfnB, Malonic semialdehyde reductase (COG0778; EC 1.1.1.298): PFY06_RS01445 (WP_271136682.1, 197 aa), PFY06_RS16830 (WP_271136342.1, 215 aa), PFY06_RS17265 (WP_271136403.1, 210 aa), PFY06_RS18100 (WP_271138346.1, 224 aa), PFY06_RS18960 (WP_271138181.1, 276 aa)
- YdfG, 3-hydroxy acid dehydrogenase (COG4221; 1.1.1.298;EC 1.1.1.381): PFY06_RS03945 (WP_271137120.1, 247 aa), PFY06_RS10880 (WP_271135268.1, 249 aa), PFY06_RS16570 (WP_271136295.1, 251 aa), PFY06_RS21700 (WP_271138804.1, 240 aa)
- RutF, NADH-flavin reductase (COG1853; EC 1.5.1.42): PFY06_RS06070 (WP_271137500.1, 167 aa), PFY06_RS11375 (WP_271135363.1, 216 aa), PFY06_RS19945 (WP_271138436.1, 227 aa), PFY06_RS20945 (WP_271138650.1, 205 aa)
- UraA, Xanthine/uracil permease (COG2233): PFY06_RS14650 (WP_271135954.1, 424 aa), PFY06_RS15825 (WP_271136171.1, 569 aa), PFY06_RS19380 (WP_271138526.1, 584 aa)

Pathway or system: Pyrimidine degradation.
